A KEGG organism pathway
Organism: Pseudomonas qingdaonensis (Prokaryotes > Bacteria > other Gammaproteobacteria > Pseudomonas)
Projected from a reference pathway through KEGG orthologs, so not all of it need apply to this organism.
Only part of this genome's gene assignments is listed here.

## Reaction sequence 1
Step 1: D-Glucose 1-phosphate => dTDP-glucose. dTTP + D-Glucose 1-phosphate <=> Diphosphate + dTDP-glucose (R02328, EC 2.7.7.24). Catalysed by glucose-1-phosphate thymidylyltransferase: rfbA (KH389_01235).
Step 2: dTDP-glucose => dTDP-4-oxo-6-deoxy-D-glucose. dTDP-glucose <=> dTDP-4-oxo-6-deoxy-D-glucose + H2O (R06513, EC 4.2.1.46). Catalysed by dTDP-glucose 4,6-dehydratase: rfbB (KH389_01240).
Step 3: dTDP-4-oxo-6-deoxy-D-glucose <=> dTDP-4-dehydro-beta-L-rhamnose (R06514, EC 5.1.3.13). Catalysed by dTDP-4-dehydrorhamnose 3,5-epimerase: rfbC (KH389_01230).
Step 4: dTDP-4-dehydro-beta-L-rhamnose => dTDP-L-rhamnose. dTDP-L-rhamnose + NADP+ <=> dTDP-4-dehydro-beta-L-rhamnose + NADPH + H+ (R02777, EC 1.1.1.133). Catalysed by dTDP-4-dehydrorhamnose reductase: rfbD (KH389_01225), KH389_24075.

## Further reactions
* D-Glucose 1-phosphate <=> D-Glucose 6-phosphate (R08639, EC 5.4.2.2). Catalysed by phosphoglucomutase: pgm (KH389_11670); phosphomannomutase / phosphoglucomutase: KH389_26535.
* 1D-myo-Inositol 3-phosphate => myo-Inositol. 1D-myo-Inositol 3-phosphate + H2O <=> myo-Inositol + Orthophosphate (R01187, EC 3.1.3.25). Catalysed by myo-inositol-1(or 4)-monophosphatase: KH389_04635.
* D-Glucose => D-Glucose 6-phosphate. ATP + D-Glucose <=> ADP + D-Glucose 6-phosphate (R00299, EC 2.7.1.2). Catalysed by glucokinase: KH389_05285.

The pathway described above: Streptomycin biosynthesis - Pseudomonas qingdaonensis
KEGG pathway pqi00521
Class: Metabolism > Biosynthesis of other secondary metabolites

## Modules complete in this genome
* dTDP-L-Rha biosynthesis, Glc-1P => dTDP-L-Rha (M00793)
